Phosphotransferase system (PTS) - Streptomyces kanamyceticus
KEGG pathway ska02060
Organism: Streptomyces kanamyceticus (Prokaryotes > Bacteria > Actinomycetota > Streptomyces)
Projected from a reference pathway through KEGG orthologs, so not all of it need apply to this organism.
Class: Environmental Information Processing > Membrane transport

[Interactions and regulation (reference wiring, genes placed by orthology)]
  ptsP activates CP970_11035 [ptsH] by phosphorylation.
  CP970_11035 [ptsH] activates CP970_37225 [crr], CP970_27300 [nagE]/CP970_27305 [nagE], CP970_23995 [scrA], the complex of CP970_41480 [ulaA] + CP970_41475 [ulaC] and CP970_26445 [manP] by phosphorylation.
  CP970_37225 [crr] is linked to D-Glucose 6-phosphate (relation type not given).
  CP970_27300 [nagE]/CP970_27305 [nagE] is linked to N-Acetyl-D-glucosamine 6-phosphate (relation type not given).
  CP970_37225 [crr] is linked to Maltose 6'-phosphate/D-Glucose 6-phosphate (relation type not given).
  CP970_23995 [scrA] is linked to Sucrose 6-phosphate (relation type not given).
  CP970_37225 [crr] is linked to Arbutin 6-phosphate/Salicin 6-phosphate/6-Phospho-beta-D-glucosyl-(1,4)-D-glucose (relation type not given).
  CP970_37225 [crr] is linked to N-Acetylmuramic acid 6-phosphate (relation type not given).
  CP970_37225 [crr] is linked to alpha,alpha'-Trehalose 6-phosphate (relation type not given).
  CP970_26445 [manP] activates D-Mannose 6-phosphate by phosphorylation.
  The complex of CP970_41480 [ulaA] + CP970_41475 [ulaC] is linked to L-Ascorbate 6-phosphate (relation type not given).
  D-Glucose is linked to CP970_37225 [crr] (relation type not given).
  pfkB is linked to beta-D-Fructose 1,6-bisphosphate (relation type not given).
  N-Acetyl-D-glucosamine is linked to CP970_27300 [nagE]/CP970_27305 [nagE] (relation type not given).
  Maltose/D-Glucose is linked to CP970_37225 [crr] (relation type not given).
  Sucrose is linked to CP970_23995 [scrA] (relation type not given).
  Arbutin/Salicin/Cellobiose is linked to CP970_37225 [crr] (relation type not given).
  alpha,alpha-Trehalose is linked to CP970_37225 [crr] (relation type not given).
  N-Acetylmuramate is linked to CP970_37225 [crr] (relation type not given).
  D-Mannose activates CP970_26445 [manP] by phosphorylation.
  Ascorbate is linked to the complex of CP970_41480 [ulaA] + CP970_41475 [ulaC] (relation type not given).

[Genes]
  ptsP (CP970_37220): phosphoenolpyruvate--protein phosphotransferase [K08483; EC 2.7.3.9]
  CP970_11035: HPr family phosphocarrier protein [K02784]
  CP970_37225: PTS glucose transporter subunit IIA [K02777; EC 2.7.1.-]
  CP970_27300: PTS sugar transporter subunit IIA [K02804; EC 2.7.1.193]
  CP970_27305: PTS lactose transporter subunit IIC [K02804; EC 2.7.1.193]
  CP970_23995: PTS alpha-glucoside transporter subunit IIA [K02810; EC 2.7.1.211]
  CP970_26445: PTS fructose transporter subunit IIC [K25814; EC 2.7.1.191]
  CP970_41475: PTS sugar transporter [K02821; EC 2.7.1.194]
  CP970_41480: PTS ascorbate transporter subunit IIC [K03475]
  pfkB (CP970_25225): 1-phosphofructokinase [K00882; EC 2.7.1.56]
